# Nucleotide excision repair - Hippoglossus stenolepis (Pacific halibut)
KEGG pathway hsp03420
Organism: Hippoglossus stenolepis (Pacific halibut) (Eukaryotes > Animals > Fishes > other Teleostei)
The steps and any description are KEGG's general ones. This genome's genes are matched to them by orthology.
Class: Genetic Information Processing > Replication and repair

Genes:
  cdk7 (118114838): cyclin-dependent kinase 7 isoform X1 [K02202; EC 2.7.11.22, 2.7.11.23]
  pole (118115612): DNA polymerase epsilon catalytic subunit A [K02324; EC 2.7.7.7]
  pole2 (118116473): DNA polymerase epsilon subunit 2 [K02325; EC 2.7.7.7]
  pole3 (118110745): DNA polymerase epsilon subunit 3 [K02326; EC 2.7.7.7]
  pold1 (118123854): DNA polymerase delta catalytic subunit [K02327; EC 2.7.7.7]
  pold2 (118114660): DNA polymerase delta subunit 2 [K02328]
  polr2a (118102276): LOW QUALITY PROTEIN: DNA-directed RNA polymerase II subunit RPB1 [K03006; EC 2.7.7.6]
  polr2l (118109440): DNA-directed RNA polymerases I, II, and III subunit RPABC5 [K03007]
  polr2j (118104416): DNA-directed RNA polymerase II subunit RPB11 [K03008]
  polr2k (118124886): DNA-directed RNA polymerases I, II, and III subunit RPABC4 [K03009]
  polr2b (118105017): DNA-directed RNA polymerase II subunit RPB2 [K03010; EC 2.7.7.6]
  polr2c (118109914): DNA-directed RNA polymerase II subunit RPB3 [K03011]
  polr2d (118106019): DNA-directed RNA polymerase II subunit RPB4 [K03012]
  polr2eb (124854675): DNA-directed RNA polymerases I, II, and III subunit RPABC1 [K03013]
  polr2f (118123979): DNA-directed RNA polymerases I, II, and III subunit RPABC2 [K03014]
  polr2g (118112218): DNA-directed RNA polymerase II subunit RPB7 [K03015]
  polr2h (118120608): DNA-directed RNA polymerases I, II, and III subunit RPABC3 [K03016]
  polr2i (118106763): DNA-directed RNA polymerase II subunit RPB9 [K03017]
  gtf2h1 (118109470): transcription initiation factor TFIIH subunit 1 [K03141]
  gtf2h2 (118115577): transcription initiation factor TFIIH subunit 2 [K03142]
  gtf2h3 (118115043): transcription initiation factor TFIIH subunit 3 [K03143]
  gtf2h4 (118124883): transcription initiation factor TFIIH subunit 4 [K03144]
  pold3 (118118296): DNA polymerase delta subunit 3 [K03504]
  pold4 (118101079): DNA polymerase delta subunit 4 [K03505]
  pole4 (118121216): DNA polymerase epsilon subunit 4 isoform X1 [K03506; EC 2.7.7.7]
  rbx1 (118122773): E3 ubiquitin-protein ligase RBX1 [K03868; EC 2.3.2.32]
  pcna (118115536): proliferating cell nuclear antigen [K04802]
  ccnh (118115047): cyclin H [K06634]
  rpa1 (118105881): replication protein A 70 kDa DNA-binding subunit [K07466]
  118121934: replication protein A 70 kDa DNA-binding subunit isoform X1 [K07466]
  ddb2 (118109197): DNA damage-binding protein 2 isoform X1 [K10140]
  ercc8 (118114626): DNA excision repair protein ERCC-8 [K10570]
  cul4b (118112613): cullin-4B isoform X1 [K10609]
  cul4a (118124409): cullin-4A isoform X1 [K10609]
  ddb1 (118105452): DNA damage-binding protein 1 [K10610]
  rpa2 (118114001): replication factor A2 [K10739]
  118124908: replication factor A2 [K10739]
  rpa3 (118125265): replication factor A3 [K10740]
  lig1 (118117535): LOW QUALITY PROTEIN: DNA ligase 1 [K10747; EC 6.5.1.1, 6.5.1.6, 6.5.1.7]
  rfc1 (118098060): replication factor C subunit 1 [K10754]
  rfc2 (118110481): replication factor C subunit 2 [K10755]
  rfc4 (118121578): replication factor C subunit 4 [K10755]
  rfc3 (118121969): replication factor C subunit 3 [K10756]
  rfc5 (124852421): replication factor C subunit 5 [K10756]
  xpc (118111434): xeroderma pigmentosum group C-complementing protein [K10838]
  rad23ab (118120957): UV excision repair protein RAD23 [K10839]
  rad23aa (118123004): UV excision repair protein RAD23 [K10839]
  rad23b (118125981): UV excision repair protein RAD23 [K10839]
  cetn2 (118111841): caltractin [K10840]
  ercc6 (118119420): DNA excision repair protein ERCC-6 [K10841]
  mnat1 (118116611): CDK-activating kinase assembly factor MAT1 [K10842]
  ercc3 (118109314): general transcription and DNA repair factor IIH helicase subunit XPB [K10843; EC 5.6.2.4]
  ercc2 (118106701): general transcription and DNA repair factor IIH helicase subunit XPD [K10844; EC 5.6.2.3]
  gtf2h5 (118099412): TFIIH basal transcription factor complex TTD-A subunit [K10845]
  ercc5 (118112466): DNA excision repair protein ERCC-5 [K10846]
  xpa (118123881): DNA-repair protein complementing XP-A cells [K10847]
  ercc4 (118101085): DNA excision repair protein ERCC-4 [K10848; EC 3.1.-.-]
  ercc1 (118119604): DNA excision repair protein ERCC-1 [K10849]
  polr2m (118110555): DNA-directed RNA polymerase II subunit GRINL1A [K21987]
  uvssa (118112499): UV-stimulated scaffold protein A [K23720]
